FMN biosynthesis in Photobacterium proteolyticum

Class: Cofactor biosynthesis. Proteins placed by automatic annotation (unreviewed entries).

Sub-pathway: FMN from riboflavin (ATP route)
Step 1 of 1: riboflavin kinase (EC 2.7.1.26); FAD synthase (EC 2.7.7.2). Genes: BIT28_01330 (A0A1Q9GXN4)
  riboflavin + ATP = FMN + ADP + H(+) [RHEA:14357]
  FMN + ATP + H(+) = FAD + diphosphate [RHEA:17237]
